L-methionine biosynthesis via de novo pathway in Cercospora berteroae

Class: Amino-acid biosynthesis. Proteins placed by automatic annotation (unreviewed entries).

Sub-pathway: L-homoserine from L-aspartate
Step 3 of 3: homoserine dehydrogenase (EC 1.1.1.3). Genes: CBER1_08908 (A0A2S6BW58)
  L-homoserine + NADP(+) = L-aspartate 4-semialdehyde + NADPH + H(+) [RHEA:15761]

Not placed at a step:
Other members. Genes: CBER1_11740 (A0A2S6C0C4)
